# Cytoskeleton organisation > microtubular network > Kinesin microtubule-based motor protein activities > motor protein (Kinesin-6)

Organism: Hordeum vulgare
Source: MapMan bin assignment (PLAZA 5.0)

Genes assigned to this bin (1):
- Horvu_MOREX_6H01G010100

Identifier: 20.1.3.5
Parent bin: Cytoskeleton organisation > microtubular network > Kinesin microtubule-based motor protein activities
